# Cationic antimicrobial peptide (CAMP) resistance - Vibrio syngnathi
KEGG pathway vsy01503
Organism: Vibrio syngnathi (Prokaryotes > Bacteria > other Gammaproteobacteria > Vibrio)
Derived from the reference map by orthology, which does not show that the pathway is active here.
Class: Human Diseases > Drug resistance: antimicrobial

Cationic antimicrobial peptides (CAMPs) play an important role in host defense against microbial infection and are key components of the innate immune response. These are found among all classes of life ranging from prokaryotes to humans. In addition to the natural peptides, thousands of synthetic variants have been produced. CAMPs weaken the integrity of the bacterial inner and outer membranes and subsequently kill bacterial cells. On the other hand, bacteria have developed a number of mechanisms against CAMPs. These resistance mechanisms include decreased affinity to CAMPs by substitution of anionic cell surface constituents with cationic molecules; biosynthesis and crosslinking of cell envelope components; external trapping mechanisms that bind or neutralize the CAMPs by direct secretion of proteins, or the release of CAMPs binding molecules from the host cell surface; membrane efflux pumps; and production of peptidases.

## Interactions and regulation (reference wiring, genes placed by orthology)
- Key: -> activation, -| inhibition, => induced expression, =| repressed expression, --- binding, -+- dissociation, ..> indirect effect, -/- lost interaction, ... state change.
- dppA_1 --- sapB
- cpxA_1 -> phoP_1/yycF_1/yycF_2
- phoP_1/yycF_1/yycF_2 => amiB; ycfS; K08M4_25410 [degP]; dsbA; ppiA
- ddpD --- sapB
- gsiA_1 --- sapC
- mdtA_1/mdtA_2/bepF_2 --- bepE_1/bepE_2/bepG
- the complex of mdtA_1/mdtA_2/bepF_2 + bepE_1/bepE_2/bepG --- tolC_1 group (tolC_1, tolC_2, tolC_3, K08M4_16240 [tolC])
- lpxA -> KDO2-lipid A

## Genes
- K08M4_30010: phosphoethanolamine transferase [K03760; EC 2.7.8.43]
- dppA_1 (K08M4_18730): Periplasmic dipeptide transport protein precursor [K19226]
- sapB (K08M4_18740): Peptide transport system permease protein SapB [K19227]
- sapC (K08M4_18750): Peptide transport system permease protein SapC [K19228]
- ddpD (K08M4_18760): putative D,D-dipeptide transport ATP-binding protein DdpD [K19229]
- gsiA_1 (K08M4_18770): Glutathione import ATP-binding protein GsiA [K19230]
- cpxA_1 (K08M4_02060): Sensor protein CpxA [K07640; EC 2.7.13.3]
- phoP_1 (K08M4_02070): Alkaline phosphatase synthesis transcriptional regulatory protein PhoP [K07662]
- yycF_1 (K08M4_35920): Transcriptional regulatory protein YycF [K07662]
- yycF_2 (K08M4_36340): Transcriptional regulatory protein YycF [K07662]
- amiB (K08M4_27060): N-acetylmuramoyl-L-alanine amidase AmiB precursor [K01448; EC 3.5.1.28]
- ycfS (K08M4_31800): putative L,D-transpeptidase YcfS precursor [K19236]
- K08M4_25410: RIP metalloprotease RseP [K04771; EC 3.4.21.107]
- dsbA (K08M4_29640): Thiol:disulfide interchange protein DsbA precursor [K03673; EC 1.8.4.15]
- ppiA (K08M4_23080): Peptidyl-prolyl cis-trans isomerase A precursor [K03767; EC 5.2.1.8]
- mdtA_1 (K08M4_20590): Multidrug resistance protein MdtA precursor [K03585]
- mdtA_2 (K08M4_29250): Multidrug resistance protein MdtA precursor [K03585]
- bepF_2 (K08M4_40450): Efflux pump periplasmic linker BepF [K03585]
- bepE_1 (K08M4_20580): Efflux pump membrane transporter BepE [K18138]
- bepE_2 (K08M4_29260): Efflux pump membrane transporter BepE [K18138]
- bepG (K08M4_40440): Efflux pump membrane transporter BepG [K18138]
- K08M4_16240: Outer membrane efflux protein [K12340]
- tolC_1 (K08M4_25490): Outer membrane protein TolC precursor [K12340]
- tolC_2 (K08M4_34020): Outer membrane protein TolC precursor [K12340]
- tolC_3 (K08M4_38280): Outer membrane protein TolC precursor [K12340]
- lpxA (K08M4_22410): Acyl-[acyl-carrier-protein]--UDP-N-acetylglucosamine O-acyltransferase [K00677; EC 2.3.1.129]

## Related pathways
- Amino sugar and nucleotide sugar metabolism; Lipopolysaccharide biosynthesis; Two-component system
